# Novobiocin biosynthesis - Dehalococcoides mccartyi BAV1
KEGG pathway deb00401
Organism: Dehalococcoides mccartyi BAV1 (Prokaryotes > Bacteria > Chloroflexota > Dehalococcoides)
Derived from the reference map by orthology, which does not show that the pathway is active here.
Class: Metabolism > Biosynthesis of other secondary metabolites

Reactions:
* L-Tyrosine <=> 3-(4-Hydroxyphenyl)pyruvate. L-Tyrosine + 2-Oxoglutarate <=> 3-(4-Hydroxyphenyl)pyruvate + L-Glutamate (R00734, EC 2.6.1.9). Catalysed by histidinol-phosphate aminotransferase: DehaBAV1_0625, DehaBAV1_0762.
* Prephenate => 3-(4-Hydroxyphenyl)pyruvate. Prephenate + NAD+ <=> 3-(4-Hydroxyphenyl)pyruvate + CO2 + NADH + H+ (R01728, EC 1.3.1.12). Catalysed by prephenate dehydrogenase: DehaBAV1_0437.
